G1/S DNA Damage Checkpoints

Organism: Mus musculus
Source: Reactome R-MMU-69615

Inferred computationally, by protein orthology, from the curated human pathway; names of forms and residue numbers follow that pathway's proteins.

References, PMID: 10229703, 26254915

Parent pathway: Cell Cycle Checkpoints
Sub-pathways:
- p53-Independent G1/S DNA Damage Checkpoint
- p53-Dependent G1/S DNA damage checkpoint

Participating genes (sub-pathways included) (63): Adrm1, Atm, Ccna1, Ccna2, Ccne1, Ccne2, Cdc25a, Cdk2, Cdkn1a, Cdkn1b, Chek1, Chek2, Cop1, Csnk1a1, Csnk1e, Cul1, Fbxw11, Gsk3b, Mapk11, Mapk14, Mdm2, Mdm4, Nek11, Phf20, Plk3, Psma1, Psma2, Psma3, Psma4, Psma5, Psma6, Psma7, Psmb1, Psmb2, Psmb3, Psmb4, Psmb5, Psmb6, Psmb7, Psmc1, Psmc2, Psmc3, Psmc4, Psmc5, Psmc6, Psmd1, Psmd11, Psmd12, Psmd13, Psmd14, Psmd2, Psmd3, Psmd6, Psmd7, Psmd8, Rbx1, Rps27a, Skp1, Trp53, Uba52, Ubb, Ubc, Zfp385a